EMBL GEMs Celeribacter baekdonensis DSM 27375, a genome-scale metabolic model of Celeribacter baekdonensis DSM 27375: subsystems with one or two reactions
The model file names no subsystems; reactions are grouped by the subsystem or pathway that their identifiers have in BiGG, VMH, KEGG or MetaCyc, so a group may be only a fragment of its pathway.

- Coenzyme A + 3-Oxoadipyl-CoA => Acetyl-CoA + Succinyl-CoA in the cytosol. 3-oxoadipyl-CoA thiolase (EC 2.3.1.174), encoded by pcaF [WP_074641196_1] or BLT54_RS10680 [WP_074644750_1].
Subsystem: Benzoate degradation

- 4-Aminobutanal + H2O + Nicotinamide adenine dinucleotide phosphate => 4-Aminobutanoate + 2 H+ + Nicotinamide adenine dinucleotide phosphate - reduced in the cytosol. 4-Aminobutyraldehyde:NAD+ oxidoreductase (EC 1.2.1.3), encoded by adh [WP_074644692_1].
Subsystem: Urea cycle and metabolism of amino groups

- Acyl carrier protein + H2O => Apoprotein + H+ + Pantetheine 4'-phosphate in the cytosol. [acyl-carrier-protein] phosphodiesterase (EC 3.1.4.14), encoded by BLT54_RS06290 [WP_074642300_1].
Subsystem: Vitamins & Cofactor Biosynthesis

- 5-amino-1-(5-phospho-D-ribosyl)imidazole + H2O => 4-Amino-5-hydroxymethyl-2-methylpyrimidine + Glycolaldehyde + 0.5 O2 + Phosphate in the cytosol. 4 amino 5 hydroxymethyl 2 methylpyrimidine synthetase, encoded by thiC [WP_074646363_1].
Subsystem: Coenzymes and prosthetic groups

- 5-amino-1-(5-phospho-D-ribosyl)imidazole + ATP + CO2 + H2O => 5-amino-1-(5-phospho-D-ribosyl)imidazole-4-carboxylate + ADP + 2 H+ + Phosphate in the cytosol. Phosphoribosylaminoimidazole carboxylase  ATP dependent, encoded by purE [WP_074645751_1] and BLT54_RS13215 [WP_074645752_1].
Subsystem: Purine metabolism (De novo)

- 5-amino-1-(5-phospho-D-ribosyl)imidazole + CO2 <=> 5-amino-1-(5-phospho-D-ribosyl)imidazole-4-carboxylate + H+ in the cytosol. Phosphoribosylaminoimidazole carboxylase (EC 4.1.1.21), encoded by purE [WP_074645751_1] and BLT54_RS13215 [WP_074645752_1].
Subsystem: IMP Biosynthesis

- 2-Oxoglutarate + D-Alanine <=> D-Glutamate + Pyruvate in the cytosol. D-alanine transaminase (EC 2.6.1.21), encoded by BLT54_RS10595 [WP_074644721_1].
Subsystem: Stickland Reaction

- Hydrogen peroxide + Methanol => Formaldehyde + 2 H2O in the cytosol. Peroxidase (multiple substrates) (EC 1.11.1.7), encoded by katG [WP_074646597_1].
- Formaldehyde + H2O + Nicotinamide adenine dinucleotide => Formate + 2 H+ + Nicotinamide adenine dinucleotide - reduced in the cytosol. Aldehyde dehydrogenase  formaldehyde  NAD (EC 1.2.1.46), encoded by BLT54_RS15945 [WP_074646295_1] or WP_074646588.1.
Subsystem: Redox Metabolism

- Betaine aldehyde + H2O + Nicotinamide adenine dinucleotide phosphate => Glycine betaine + 2 H+ + Nicotinamide adenine dinucleotide phosphate - reduced in the cytosol. Betaine-aldehyde dehydrogenase (EC 1.2.1.8), encoded by BLT54_RS19085 [WP_074646879_1] or WP_074646971.1.
Subsystem: Alternate Carbon and Nitrogen source, Amines and Polyamines Metabolism

- GTP + 3 H2O => Formate + 2 H+ + Diphosphate + 2 5 Diamino 6 hydroxy 4 5 phosphoribosylamino pyrimidine in the cytosol. GTP cyclohydrolase II, encoded by ribB [WP_074640878_1] or ribA [WP_074644426_1].
- H+ + H2O + 2 5 Diamino 6 hydroxy 4 5 phosphoribosylamino pyrimidine => 5-Amino-6-(5'-phosphoribosylamino)uracil + Ammonium in the cytosol. Diaminohydroxyphosphoribosylaminopyrimidine deaminase, encoded by ribD [WP_074640888_1].
Subsystem: Riboflavin metabolism

- Formate + Nicotinamide adenine dinucleotide => CO2 + Nicotinamide adenine dinucleotide - reduced in the cytosol. Formate dehydrogenase (EC 1.2.1.2), encoded by BLT54_RS02740 [WP_074640785_1] and fdhF [WP_074640789_1] and BLT54_RS02755 [WP_074640791_1] and WP_074641474.1.
Subsystem: Methane metabolism

- O2 + Flavin mononucleotide reduced + Hexanesulfonate => FMN + H+ + H2O + Sulfite + Hexanal in the cytosol. FMN dependent monooxygenase  hexanesulfonate, no gene assigned.
Subsystem: Phosphate and sulfur

- 2 Flavodoxin reduced + H+ + Nicotinamide adenine dinucleotide - reduced + 2 Nicotinamide adenine dinucleotide phosphate <=> 2 Flavodoxin semi oxidized + Nicotinamide adenine dinucleotide + 2 Nicotinamide adenine dinucleotide phosphate - reduced in the cytosol. Flavodoxin : nadp reductase, no gene assigned.
Subsystem: Energy Metabolism

- FMN + H+ + Nicotinamide adenine dinucleotide phosphate - reduced => Nicotinamide adenine dinucleotide phosphate + Flavin mononucleotide reduced in the cytosol. FMN reductase  NADPH dependent, no gene assigned.
Subsystem: Membrane bioenergetics

- 5,6,7,8-Tetrahydrofolate + S Aminomethyldihydrolipoylprotein => 5,10-Methylenetetrahydrofolate + Ammonium + Dihydrolipolprotein in the cytosol. Glycine cleavage complex (EC 2.1.2.10), encoded by BLT54_RS09865 [WP_074644298_1] or (gcvH [WP_009573862_1] and BLT54_RS09865 [WP_074644298_1]).
Subsystem: One carbon pool by folate

- 5 L Glutamyl L alanine => L-Alanine + 5-Oxoproline in the cytosol. GGLUCT2, no gene assigned.
Subsystem: Membrane Metabolism

- H2O + Tryptophanyl-beta-D-glucuronide => D-Glucuronate + H+ + L-Tryptophan in the cytosol. Beta-glucuronidase (tryptophanyl), no gene assigned.
- L-Tryptophan + UDP-D-glucuronate <=> UDP + Tryptophanyl-beta-D-glucuronide in the cytosol. Glucuronosyltransferase (tryptophanyl), no gene assigned.
Subsystem: Galactose metabolism

- 4-Aminobutanoate [cytosol] + L-Glutamate [extracellular space] <=> L-Glutamate [cytosol] + 4-Aminobutanoate [extracellular space]. 4-aminobutyrate/glutamate antiport, no gene assigned.
Subsystem: Putative Transporters

- Glycine + H2O + O2 => Glyoxylate + Hydrogen peroxide + Ammonium in the cytosol. Glycine oxidase (EC 1.4.3.19, 1.4.3.3), encoded by WP_083351797.1.
- Glyoxylate + H2O + Nicotinamide adenine dinucleotide => 2 H+ + Nicotinamide adenine dinucleotide - reduced + Oxalate in the cytosol. Glyoxylate oxidase, encoded by adh [WP_074644692_1] or BLT54_RS15945 [WP_074646295_1] or WP_074646588.1.
Subsystem: Glyoxylate and dicarboxylate metabolism

- Glyoxylate + H+ + Nicotinamide adenine dinucleotide - reduced => Glycolate + Nicotinamide adenine dinucleotide in the cytosol. Glycolate dehydrogenase (NAD) (EC 1.1.1.79), encoded by BLT54_RS08380 [WP_074643420_1] or BLT54_RS18670 [WP_074646689_1].
- Glyoxylate + H+ + Nicotinamide adenine dinucleotide phosphate - reduced => Glycolate + Nicotinamide adenine dinucleotide phosphate in the cytosol. Glycolate dehydrogenase (NADP) (EC 1.1.1.79), encoded by BLT54_RS08380 [WP_074643420_1] or BLT54_RS18670 [WP_074646689_1].
Subsystem: Glyoxylate Metabolism

- (R)-S-Lactoylglutathione <=> Reduced glutathione + Methylglyoxal in the cytosol. Glyoxalase I; Ni-dependent (EC 4.4.1.5), encoded by gloA [WP_074645853_1].
- ATP + D-Ribulose 5-phosphate => ADP + H+ + D-Ribulose 1,5-bisphosphate in the cytosol. Phosphoribulokinase (EC 2.7.1.19), no gene assigned.
Subsystem: Calvin cycle/Pentose phosphate pathway

- Guanosine + H2O => Guanine + D-Ribose in the cytosol. Gnnuc (EC 3.2.2.8), encoded by BLT54_RS01755 [WP_074640442_1].
Subsystem: Purine metabolism

- Cytidine + ITP => CMP + H+ + IDP in the cytosol. ITP:cytidine 5'-phosphotransferase (EC 2.7.1.48), encoded by BLT54_RS18855 [WP_074646775_1].
- ITP + Uridine => H+ + IDP + UMP in the cytosol. Uridine kinase (ITP:Uridine) (EC 2.7.1.48), encoded by BLT54_RS18855 [WP_074646775_1].
Subsystem: Pyrimidine metabolism

- Acetyl-CoA + 20 H+ + 7 Malonyl-CoA + 14 Nicotinamide adenine dinucleotide phosphate - reduced => 7 CO2 + 8 Coenzyme A + 6 H2O + Hexadecanoate (n-C16:0) + 14 Nicotinamide adenine dinucleotide phosphate in the cytosol. B-ketoacyl synthetase (palmitate, n-C16:0) (EC 2.3.1.85), encoded by BLT54_RS00875 [WP_074640156_1] and BLT54_RS18510 [WP_074646661_1].
Subsystem: Fatty acid elongation

- H2O + Maltose => 2 D-Glucose in the cytosol. Alpha glucosidase (EC 3.2.1.20), encoded by WP_074641405.1.
- H2O + Trehalose => 2 D-Glucose in the extracellular space. Alpha,alpha-trehalase (EC 3.2.1.28), encoded by BLT54_RS10200 [WP_074644561_1].
Subsystem: Starch and sucrose metabolism

- D-Glucose 6-phosphate => 1D-myo-Inositol 1-phosphate in the cytosol. Myo Inositol 1 phosphate synthase (EC 5.5.1.4), no gene assigned.
Subsystem: Inositol phosphate metabolism

- Coenzyme A + Nicotinamide adenine dinucleotide + Propanal <=> H+ + Nicotinamide adenine dinucleotide - reduced + Propanoyl-CoA in the cytosol. Methylmalonate-semialdehyde dehydrogenase (propanol) (EC 1.2.1.87), encoded by BLT54_RS02620 [WP_074640743_1].
Subsystem: 1 2 Propanediol Catabolism

- Coenzyme A + Malonate semialdehyde + Nicotinamide adenine dinucleotide => Acetyl-CoA + CO2 + Nicotinamide adenine dinucleotide - reduced in the cytosol. Methylmalonate-semialdehyde dehydrogenase (malonic semialdehyde) (EC 1.2.1.27), encoded by BLT54_RS02620 [WP_074640743_1].
Subsystem: Inositol Metabolism

- H+ + Ammonia <=> Ammonium in the cytosol. Ammomnium proton dissociation, spontaneous (no gene).
Subsystem: Other

- ATP + H2O => ADP + H+ + Phosphate in the cytosol. Nucleoside-triphosphatase (ATP) (EC 3.6.4.9), encoded by dnaK [WP_074644075_1] or rsgA [WP_074644965_1] or ftsH [WP_074645497_1] or rsgA [WP_074645977_1].
- ATP + H2O => ADP + H+ + Phosphate in the cytosol. ATP maintenance requirement (EC 3.6.1.15, 3.6.1.3, 3.6.1.5), spontaneous (no gene).
Subsystem: Biomass and maintenance functions

- ATP + 2 H2O + 5-Oxoproline => ADP + L-Glutamate + H+ + Phosphate in the cytosol. 5-Oxoproline amidohydrolase (ATP-hydrolysing) (ir) (EC 3.5.2.9), encoded by BLT54_RS10180 [WP_074644557_1].
Subsystem: Glutathione metabolism

- H+ + Pyruvate + Lipoamide => CO2 + S-Acetyldihydrolipoamide in the cytosol. Pyruvate dehydrogenase (lipoamide) (EC 1.2.4.1), encoded by lpdA [WP_074640618_1].
- Coenzyme A + S-Acetyldihydrolipoamide <=> Acetyl-CoA + Dihydrolipoamide in the cytosol. Pyruvate dehydrogenase (dihydrolipoamide) reversible (EC 2.3.1.12), no gene assigned.
Subsystem: Gluconeogenesis

- ATP + Diphosphate => ADP + Inorganic triphosphate in the cytosol. Polyphosphate kinase, encoded by ppk2 [WP_074641835_1].
- ATP + Phosphate => ADP + Diphosphate in the cytosol. Polyphosphate kinase, encoded by ppk2 [WP_074641835_1].
Subsystem: Respiration

- O2 + Pyridoxine => Hydrogen peroxide + Pyridoxal in the cytosol. Pyridoxine oxidase (EC 1.4.3.5), encoded by pdxH [WP_074646002_1].
Subsystem: Vitamin B6 metabolism

- 2 Hydrogen peroxide + Pyridoxamine => 2 H2O + Ammonium + 0.5 O2 + Pyridoxal in the cytosol. Pyridoxal oxidase (EC 1.4.3.5), encoded by pdxH [WP_074646002_1].
Subsystem: Pyridoxine Metabolism

- H2O + Raffinose => D-Fructose + Melibiose in the cytosol. Raffinose hydrolyzing enzyme (EC 3.2.1.26), encoded by cobU [WP_083351726_1].
Subsystem: Raffinose Metabolism

- H2O + Raffinose => D-Fructose + Melibiose in the periplasm. Raffinose hydrolase (EC 3.2.1.26), encoded by cobU [WP_083351726_1].
Subsystem: Alternate Carbon source

- O2 + D-Ribulose 1,5-bisphosphate => 2-Phosphoglycolate + 3-Phospho-D-glycerate + 2 H+ in the cytosol. Ribulose-bisphosphate carboxylase (EC 4.1.1.39), encoded by BLT54_RS15490 [WP_074646206_1] and BLT54_RS15495 [WP_074646207_1].
Subsystem: Carbon fixation

- H+ [extracellular space] + D-Sorbitol [extracellular space] => H+ [cytosol] + D-Sorbitol [cytosol]. D sorbitol transport in via proton symport, no gene assigned.
Subsystem: Secondary transporters

- D-Fructose 6-phosphate + UDPglucose => H+ + Sucrose 6-phosphate + UDP in the cytosol. Sucrose phosphate synthase (EC 2.4.1.14), encoded by BLT54_RS11085 [WP_074644918_1].
Subsystem: Glycogen and sucrose metabolism

- Pyruvate + L-Serine <=> L-Alanine + Hydroxypyruvate in the cytosol. Serine-pyruvate aminotransferase (EC 2.6.1.51), encoded by BLT54_RS04670 [WP_074641745_1] or BLT54_RS06100 [WP_074642231_1].
Subsystem: Alanine, aspartate and glutamate metabolism

- H+ + Nicotinamide adenine dinucleotide phosphate - reduced + Succinyl-CoA <=> Coenzyme A + Nicotinamide adenine dinucleotide phosphate + Succinic semialdehyde in the cytosol. Succinyl-coA reductase (NADPH) (EC 1.2.1.76), encoded by BLT54_RS00020 [WP_074639872_1].
Subsystem: Oxidoreduction of electron transfer metabolites

- ATP [cytosol] + H2O [cytosol] + Succinate [extracellular space] => ADP [cytosol] + H+ [cytosol] + Phosphate [cytosol] + Succinate [cytosol]. Succinate transport via ABC system, encoded by BLT54_RS17295 [WP_074646539_1].
Subsystem: SUCC transport

- Succinate [cytosol] + Fumarate [extracellular space] <=> Fumarate [cytosol] + Succinate [extracellular space]. Succinate:fumarate antiporter, no gene assigned.
Subsystem: FUM transport

- Hydrogen peroxide + Reduced thioredoxin => 2 H2O + Oxidized thioredoxin in the cytosol. Hydrogen peroxide reductase (thioredoxin) (EC 1.11.1.16), encoded by (trxA [WP_009570410_1] and bcp [WP_074640628_1]) or (bcp [WP_074640628_1] and trxC [WP_074643470_1]).
Subsystem: Cofactor and Prosthetic Group Metabolism

- ATP [cytosol] + H2O [cytosol] + L-Threonine [extracellular space] => ADP [cytosol] + H+ [cytosol] + Phosphate [cytosol] + L-Threonine [cytosol]. L-threonine transport via ABC system, encoded by (BLT54_RS19520 [WP_009808038_1] and WP_074641337.1 and BLT54_RS07780 [WP_074643137_1] and BLT54_RS07795 [WP_074643157_1] and BLT54_RS20405 [WP_074647288_1]) or (WP_064223647.1 and BLT54_RS07790 [WP_074643140_1] and BLT54_RS14615 [WP_074646032_1] and BLT54_RS17940 [WP_074646557_1] and WP_082894733.1).
Subsystem: ATP-driven transport

- 2-Oxoglutarate + L-Tryptophan <=> L-Glutamate + Indolepyruvate in the cytosol. Tryptophan transaminase (EC 2.6.1.27), encoded by BLT54_RS04320 [WP_074641611_1] or BLT54_RS08170 [WP_074643331_1] or BLT54_RS14475 [WP_074646006_1].
Subsystem: Tryptophan metabolism

- 2 H+ + H2O + Urea => CO2 + 2 Ammonium in the cytosol. Urease (EC 3.5.1.5), encoded by (BLT54_RS05645 [WP_074642084_1] and ureC [WP_074642088_1] and BLT54_RS05650 [WP_074642491_1]) or (BLT54_RS05640 [WP_074642082_1] and BLT54_RS05645 [WP_074642084_1] and ureC [WP_074642088_1] and BLT54_RS05680 [WP_074642094_1] and BLT54_RS05650 [WP_074642491_1] and ureG [WP_074642496_1] and BLT54_RS05675 [WP_083351705_1]).
Subsystem: UREA CYCLE

- ATP [cytosol] + H2O [cytosol] + Urea [periplasm] => ADP [cytosol] + H+ [cytosol] + Phosphate [cytosol] + Urea [cytosol]. Urea transport via ABC system (periplasm), encoded by urtE [WP_009572467_1] and BLT54_RS00560 [WP_074640052_1] and urtD [WP_074644570_1] and urtC [WP_074644571_1] and urtA [WP_074644574_1].
Subsystem: Transport, ABC system